Organism: Dioscorea dumetorum
Source: MapMan bin assignment (PLAZA 5.0)

Genes assigned to this bin (1):
- DDU314G0014

MapMan bin: RNA biosynthesis > RNA polymerase III-dependent transcription > TFIIIc transcription factor complex > component TFC4/Tau131
Identifier: 15.4.4.4
Parent bin: RNA biosynthesis > RNA polymerase III-dependent transcription > TFIIIc transcription factor complex
